L-arginine degradation via ADI pathway in Kribbella sandramycini

Class: Amino-acid degradation. Proteins placed by automatic annotation (unreviewed entries).

Sub-pathway: carbamoyl phosphate from L-arginine
Step 1 of 2: arginine deiminase (EC 3.5.3.6). Genes: arcA (HPO96_17265, A0A7Y4L0C4)
  L-arginine + H2O = L-citrulline + NH4(+) [RHEA:19597]
